Carnitine shuttle (mitochondrial) in Panthera pardus
Subsystem of 9691 (GEMsforTrophicLevels), a genome-scale metabolic model of Panthera pardus. It holds 112 reactions and 11 genes.

1. HMR_0161, EC 2.3.1.7
   CoA + O-butanoylcarnitine <-> butyryl-CoA + L-carnitine  (mitochondria)
   Genes: CRAT or CPT2
   Evidence: PMID 12133002, 4475632, 5810070

2. HMR_0160
   L-carnitine [cytosol] + O-butanoylcarnitine [mitochondria] <-> L-carnitine [mitochondria] + O-butanoylcarnitine [cytosol]
   Genes: SLC25A20
   Evidence: PMID 14598172, 18406340, 6361812, 8132483, 1735445, 1988962, 2351134, 2355017, 7892212

3. HMR_0162
   L-carnitine [mitochondria] + L-octanoylcarnitine [cytosol] <-> L-carnitine [cytosol] + L-octanoylcarnitine [mitochondria]
   Genes: SLC25A20
   Evidence: PMID 14598172, 18406340, 6361812, 8132483, 1735445, 1988962, 2351134, 2355017, 7892212

4. HMR_2596
   L-carnitine [cytosol] + O-propanoylcarnitine [mitochondria] <-> L-carnitine [mitochondria] + O-propanoylcarnitine [cytosol]
   Genes: SLC25A20 or SLC25A29
   Evidence: PMID 14598172, 18406340, 6361812, 8132483, 1735445, 1988962, 2351134, 2355017, 7892212

5. HMR_0163, EC 2.3.1.137
   CoA + L-octanoylcarnitine <-> L-carnitine + octanoyl-CoA  (mitochondria)
   Genes: CROT
   Evidence: PMID 1735445, 1988962, 2355017, 6361812, 7892212

6. HMR_2592
   L-carnitine [mitochondria] + O-acetylcarnitine [cytosol] -> L-carnitine [cytosol] + O-acetylcarnitine [mitochondria]
   Genes: SLC25A20 or SLC25A29
   Evidence: PMID 14598172, 18406340, 6361812, 8132483, 1735445, 1988962, 2351134, 2355017, 7892212

7. HMR 2603
   dodecanoylcarnitine [mitochondria] + L-carnitine [cytosol] <-> dodecanoylcarnitine [cytosol] + L-carnitine [mitochondria]
   Genes: ENSPPRG00000005733 or LOC109250894 or SLC25A20 or LOC109245396 or ENSPPRG00000015426 or ENSPPRG00000015904 or LOC109246620 or SLC25A29

8. HMR_2593, EC 2.3.1.7
   CoA + O-acetylcarnitine <-> acetyl-CoA + L-carnitine  (mitochondria)
   Genes: CRAT or CPT2
   Evidence: PMID 14598172, 2351134, 6361812, 8132483

9. HMR_2598, EC 2.3.1.7
   CoA + O-propanoylcarnitine <-> L-carnitine + propanoyl-CoA  (mitochondria)
   Genes: CRAT or CPT2
   Evidence: PMID 12133002, 4475632, 5810070

10. HMR_2600
   L-carnitine [mitochondria] + malonyl-carnitin [cytosol] -> L-carnitine [cytosol] + malonyl-carnitin [mitochondria]
   Genes: ENSPPRG00000005733 or LOC109250894 or SLC25A20 or LOC109245396 or ENSPPRG00000015426 or ENSPPRG00000015904 or LOC109246620 or SLC25A29
   Evidence: PMID 14598172, 18406340, 6361812, 8132483, 1735445, 1988962, 2351134, 2355017, 7892212

11. HMR_2606
   L-carnitine [cytosol] + tridecanoylcarnitine [mitochondria] <-> L-carnitine [mitochondria] + tridecanoylcarnitine [cytosol]
   Genes: ENSPPRG00000005733 or LOC109250894 or SLC25A20 or LOC109245396 or ENSPPRG00000015426 or ENSPPRG00000015904 or LOC109246620 or SLC25A29

12. HMR_2601, EC 2.3.1.7
   CoA + malonyl-carnitin <-> L-carnitine + malonyl-CoA  (mitochondria)
   Genes: CRAT or CPT2
   Evidence: PMID 1735445, 1988962, 2355017, 6361812, 7892212

13. Carnitine O-Acetyltransferase, EC 2.3.1.7
   CoA + dodecanoylcarnitine <-> lauroyl-CoA + L-carnitine  (mitochondria)
   Genes: CRAT or CPT2

14. HMR_2607, EC 2.3.1.7
   CoA + tridecanoylcarnitine <-> L-carnitine + tridecanoyl-CoA  (mitochondria)
   Genes: CRAT or CPT2

15. HMR 2609
   L-carnitine [cytosol] + tetradecanoylcarnitine [mitochondria] <-> L-carnitine [mitochondria] + tetradecanoylcarnitine [cytosol]
   Genes: ENSPPRG00000005733 or LOC109250894 or SLC25A20 or LOC109245396 or ENSPPRG00000015426 or ENSPPRG00000015904 or LOC109246620 or SLC25A29

16. Carnitine O-Acetyltransferase, EC 2.3.1.7
   CoA + tetradecanoylcarnitine <-> L-carnitine + myristoyl-CoA  (mitochondria)
   Genes: CRAT or CPT2

17. HMR_2612
   L-carnitine [cytosol] + tetradecenoylcarnitine(5) [mitochondria] <-> L-carnitine [mitochondria] + tetradecenoylcarnitine(5) [cytosol]
   Genes: ENSPPRG00000005733 or LOC109250894 or SLC25A20 or LOC109245396 or ENSPPRG00000015426 or ENSPPRG00000015904 or LOC109246620 or SLC25A29

18. Carnitine O-Acetyltransferase, EC 2.3.1.7
   (9E)-tetradecenoyl-CoA + L-carnitine <-> CoA + tetradecenoylcarnitine(5)  (mitochondria)
   Genes: CRAT or CPT2

19. HMR_2616
   L-carnitine [cytosol] + tetradecenoylcarnitine(7) [mitochondria] <-> L-carnitine [mitochondria] + tetradecenoylcarnitine(7) [cytosol]
   Genes: ENSPPRG00000005733 or LOC109250894 or SLC25A20 or LOC109245396 or ENSPPRG00000015426 or ENSPPRG00000015904 or LOC109246620 or SLC25A29

20. HMR_2618, EC 2.3.1.7
   (7Z)-tetradecenoyl-CoA + L-carnitine <-> CoA + tetradecenoylcarnitine(7)  (mitochondria)
   Genes: CRAT or CPT2

21. HMR 2621
   L-carnitine [cytosol] + tetradecenoylcarnitine(9) [mitochondria] <-> L-carnitine [mitochondria] + tetradecenoylcarnitine(9) [cytosol]
   Genes: ENSPPRG00000005733 or LOC109250894 or SLC25A20 or LOC109245396 or ENSPPRG00000015426 or ENSPPRG00000015904 or LOC109246620 or SLC25A29

22. Carnitine O-Acetyltransferase, EC 2.3.1.7
   5-tetradecenoyl-CoA + L-carnitine <-> CoA + tetradecenoylcarnitine(9)  (mitochondria)
   Genes: CRAT or CPT2

23. HMR 2624
   L-carnitine [cytosol] + pentadecanoylcarnitine [mitochondria] <-> L-carnitine [mitochondria] + pentadecanoylcarnitine [cytosol]
   Genes: ENSPPRG00000005733 or LOC109250894 or SLC25A20 or LOC109245396 or ENSPPRG00000015426 or ENSPPRG00000015904 or LOC109246620 or SLC25A29

24. HMR_2625, EC 2.3.1.7
   CoA + pentadecanoylcarnitine <-> L-carnitine + pentadecanoyl-CoA  (mitochondria)
   Genes: CRAT or CPT2

25. HMR_2629
   L-carnitine [cytosol] + L-palmitoylcarnitine [mitochondria] <-> L-carnitine [mitochondria] + L-palmitoylcarnitine [cytosol]
   Genes: ENSPPRG00000005733 or LOC109250894 or SLC25A20 or LOC109245396 or ENSPPRG00000015426 or ENSPPRG00000015904 or LOC109246620 or SLC25A29
   Evidence: PMID 14598172, 18406340, 6361812, 8132483, 1735445, 1988962, 2351134, 2355017, 7892212, 9399886

26. HMR_2630, EC 2.3.1.7
   CoA + L-palmitoylcarnitine <-> L-carnitine + palmitoyl-CoA  (mitochondria)
   Genes: CRAT or CPT2
   Evidence: PMID 1735445, 1988962, 2355017, 6361812, 7892212, 7711730

27. HMR 2634
   hexadecenoylcarnitine(9) [mitochondria] + L-carnitine [cytosol] <-> hexadecenoylcarnitine(9) [cytosol] + L-carnitine [mitochondria]
   Genes: ENSPPRG00000005733 or LOC109250894 or SLC25A20 or LOC109245396 or ENSPPRG00000015426 or ENSPPRG00000015904 or LOC109246620 or SLC25A29

28. Carnitine O-Acetyltransferase, EC 2.3.1.7
   7-hexadecenoyl-CoA + L-carnitine <-> CoA + hexadecenoylcarnitine(9)  (mitochondria)
   Genes: CRAT or CPT2

29. HMR_2638
   L-carnitine [cytosol] + palmitoleoyl-carnitine [mitochondria] <-> L-carnitine [mitochondria] + palmitoleoyl-carnitine [cytosol]
   Genes: ENSPPRG00000005733 or LOC109250894 or SLC25A20 or LOC109245396 or ENSPPRG00000015426 or ENSPPRG00000015904 or LOC109246620 or SLC25A29
   Evidence: PMID 14598172, 18406340, 6361812, 8132483, 1735445, 1988962, 2351134, 2355017, 7892212

30. HMR_2640, EC 2.3.1.7
   CoA + palmitoleoyl-carnitine <-> L-carnitine + palmitoleoyl-CoA  (mitochondria)
   Genes: CRAT or CPT2
   Evidence: PMID 1735445, 1988962, 2355017, 6361812, 7892212

31. HMR 2644
   heptadecanoylcarnitine [mitochondria] + L-carnitine [cytosol] <-> heptadecanoylcarnitine [cytosol] + L-carnitine [mitochondria]
   Genes: ENSPPRG00000005733 or LOC109250894 or SLC25A20 or LOC109245396 or ENSPPRG00000015426 or ENSPPRG00000015904 or LOC109246620 or SLC25A29

32. HMR_2646, EC 2.3.1.7
   CoA + heptadecanoylcarnitine <-> heptadecanoyl-CoA + L-carnitine  (mitochondria)
   Genes: CRAT or CPT2

33. HMR 2649
   heptadecenoylcarnitine(7) [mitochondria] + L-carnitine [cytosol] <-> heptadecenoylcarnitine(7) [cytosol] + L-carnitine [mitochondria]
   Genes: ENSPPRG00000005733 or LOC109250894 or SLC25A20 or LOC109245396 or ENSPPRG00000015426 or ENSPPRG00000015904 or LOC109246620 or SLC25A29

34. Carnitine O-Acetyltransferase, EC 2.3.1.7
   (10Z)-heptadecenoyl-CoA + L-carnitine <-> CoA + heptadecenoylcarnitine(7)  (mitochondria)
   Genes: CRAT or CPT2

35. HMR 2652
   heptadecenoylcarnitine(8) [mitochondria] + L-carnitine [cytosol] <-> heptadecenoylcarnitine(8) [cytosol] + L-carnitine [mitochondria]
   Genes: ENSPPRG00000005733 or LOC109250894 or SLC25A20 or LOC109245396 or ENSPPRG00000015426 or ENSPPRG00000015904 or LOC109246620 or SLC25A29

36. Carnitine O-Acetyltransferase, EC 2.3.1.7
   9-heptadecenoyl-CoA + L-carnitine <-> CoA + heptadecenoylcarnitine(8)  (mitochondria)
   Genes: CRAT or CPT2

37. HMR_2655
   L-carnitine [cytosol] + stearoylcarnitine [mitochondria] <-> L-carnitine [mitochondria] + stearoylcarnitine [cytosol]
   Genes: ENSPPRG00000005733 or LOC109250894 or SLC25A20 or LOC109245396 or ENSPPRG00000015426 or ENSPPRG00000015904 or LOC109246620 or SLC25A29

38. HMR_2656, EC 2.3.1.7
   CoA + stearoylcarnitine <-> L-carnitine + stearoyl-CoA  (mitochondria)
   Genes: CRAT or CPT2

39. HMR_2658
   L-carnitine [cytosol] + octadecenoylcarnitine(5) [mitochondria] <-> L-carnitine [mitochondria] + octadecenoylcarnitine(5) [cytosol]
   Genes: ENSPPRG00000005733 or LOC109250894 or SLC25A20 or LOC109245396 or ENSPPRG00000015426 or ENSPPRG00000015904 or LOC109246620 or SLC25A29

40. Carnitine O-Acetyltransferase, EC 2.3.1.7
   (13Z)-octadecenoyl-CoA + L-carnitine <-> CoA + octadecenoylcarnitine(5)  (mitochondria)
   Genes: CRAT or CPT2

41. HMR 2661
   L-carnitine [cytosol] + octadecenoylcarnitine(7) [mitochondria] <-> L-carnitine [mitochondria] + octadecenoylcarnitine(7) [cytosol]
   Genes: ENSPPRG00000005733 or LOC109250894 or SLC25A20 or LOC109245396 or ENSPPRG00000015426 or ENSPPRG00000015904 or LOC109246620 or SLC25A29

42. HMR_2662, EC 2.3.1.7
   CoA + octadecenoylcarnitine(7) <-> cis-vaccenoyl-CoA + L-carnitine  (mitochondria)
   Genes: CRAT or CPT2

43. HMR_2664
   L-carnitine [cytosol] + L-oleoylcarnitine [mitochondria] <-> L-carnitine [mitochondria] + L-oleoylcarnitine [cytosol]
   Genes: ENSPPRG00000005733 or LOC109250894 or SLC25A20 or LOC109245396 or ENSPPRG00000015426 or ENSPPRG00000015904 or LOC109246620 or SLC25A29
   Evidence: PMID 14598172, 18406340, 6361812, 8132483, 1735445, 1988962, 2351134, 2355017, 7892212

44. HMR_2665, EC 2.3.1.7
   CoA + L-oleoylcarnitine <-> L-carnitine + oleoyl-CoA  (mitochondria)
   Genes: CRAT or CPT2
   Evidence: PMID 1735445, 1988962, 2355017, 6361812, 7892212

45. HMR 2667
   (9E)-octadecenoylcarnitine [cytosol] + L-carnitine [mitochondria] <-> (9E)-octadecenoylcarnitine [mitochondria] + L-carnitine [cytosol]
   Genes: ENSPPRG00000005733 or LOC109250894 or SLC25A20 or LOC109245396 or ENSPPRG00000015426 or ENSPPRG00000015904 or LOC109246620 or SLC25A29

46. Carnitine O-Acetyltransferase, EC 2.3.1.7
   (9E)-octadecenoyl-CoA + L-carnitine <-> (9E)-octadecenoylcarnitine + CoA  (mitochondria)
   Genes: CRAT or CPT2

47. HMR 2670
   L-carnitine [cytosol] + octadecenoylcarnitine(11) [mitochondria] <-> L-carnitine [mitochondria] + octadecenoylcarnitine(11) [cytosol]
   Genes: ENSPPRG00000005733 or LOC109250894 or SLC25A20 or LOC109245396 or ENSPPRG00000015426 or ENSPPRG00000015904 or LOC109246620 or SLC25A29

48. Carnitine O-Acetyltransferase, EC 2.3.1.7
   (7Z)-octadecenoyl-CoA + L-carnitine <-> CoA + octadecenoylcarnitine(11)  (mitochondria)
   Genes: CRAT or CPT2

49. HMR 2673
   (6Z,9Z)-octadecadienoylcarnitine [cytosol] + L-carnitine [mitochondria] <-> (6Z,9Z)-octadecadienoylcarnitine [mitochondria] + L-carnitine [cytosol]
   Genes: ENSPPRG00000005733 or LOC109250894 or SLC25A20 or LOC109245396 or ENSPPRG00000015426 or ENSPPRG00000015904 or LOC109246620 or SLC25A29

50. HMR_2674, EC 2.3.1.7
   (6Z,9Z)-octadecadienoyl-CoA + L-carnitine <-> (6Z,9Z)-octadecadienoylcarnitine + CoA  (mitochondria)
   Genes: CRAT or CPT2

51. HMR 2676
   L-carnitine [cytosol] + nonadecanoylcarnitine [mitochondria] <-> L-carnitine [mitochondria] + nonadecanoylcarnitine [cytosol]
   Genes: ENSPPRG00000005733 or LOC109250894 or SLC25A20 or LOC109245396 or ENSPPRG00000015426 or ENSPPRG00000015904 or LOC109246620 or SLC25A29

52. Carnitine O-Acetyltransferase, EC 2.3.1.7
   CoA + nonadecanoylcarnitine <-> L-carnitine + nonadecanoyl-CoA  (mitochondria)
   Genes: CRAT or CPT2

53. HMR 2679
   eicosanoylcarnitine [mitochondria] + L-carnitine [cytosol] <-> eicosanoylcarnitine [cytosol] + L-carnitine [mitochondria]
   Genes: ENSPPRG00000005733 or LOC109250894 or SLC25A20 or LOC109245396 or ENSPPRG00000015426 or ENSPPRG00000015904 or LOC109246620 or SLC25A29

54. HMR_2680, EC 2.3.1.7
   CoA + eicosanoylcarnitine <-> eicosanoyl-CoA + L-carnitine  (mitochondria)
   Genes: CRAT or CPT2

55. HMR 2682
   eicosenoylcarnitine(7) [mitochondria] + L-carnitine [cytosol] <-> eicosenoylcarnitine(7) [cytosol] + L-carnitine [mitochondria]
   Genes: ENSPPRG00000005733 or LOC109250894 or SLC25A20 or LOC109245396 or ENSPPRG00000015426 or ENSPPRG00000015904 or LOC109246620 or SLC25A29

56. Carnitine O-Acetyltransferase, EC 2.3.1.7
   (13Z)-eicosenoyl-CoA + L-carnitine <-> CoA + eicosenoylcarnitine(7)  (mitochondria)
   Genes: CRAT or CPT2

57. HMR 2685
   eicosenoylcarnitine(9) [mitochondria] + L-carnitine [cytosol] <-> eicosenoylcarnitine(9) [cytosol] + L-carnitine [mitochondria]
   Genes: ENSPPRG00000005733 or LOC109250894 or SLC25A20 or LOC109245396 or ENSPPRG00000015426 or ENSPPRG00000015904 or LOC109246620 or SLC25A29

58. Carnitine O-Acetyltransferase, EC 2.3.1.7
   (11Z)-eicosenoyl-CoA + L-carnitine <-> CoA + eicosenoylcarnitine(9)  (mitochondria)
   Genes: CRAT or CPT2

59. HMR 2688
   eicosenoylcarnitine(11) [mitochondria] + L-carnitine [cytosol] <-> eicosenoylcarnitine(11) [cytosol] + L-carnitine [mitochondria]
   Genes: ENSPPRG00000005733 or LOC109250894 or SLC25A20 or LOC109245396 or ENSPPRG00000015426 or ENSPPRG00000015904 or LOC109246620 or SLC25A29

60. Carnitine O-Acetyltransferase, EC 2.3.1.7
   9-eicosenoyl-CoA + L-carnitine <-> CoA + eicosenoylcarnitine(11)  (mitochondria)
   Genes: CRAT or CPT2

61. HMR 2691
   (8Z,11Z)-eicosadienoylcarnitine [cytosol] + L-carnitine [mitochondria] <-> (8Z,11Z)-eicosadienoylcarnitine [mitochondria] + L-carnitine [cytosol]
   Genes: ENSPPRG00000005733 or LOC109250894 or SLC25A20 or LOC109245396 or ENSPPRG00000015426 or ENSPPRG00000015904 or LOC109246620 or SLC25A29

62. Carnitine O-Acetyltransferase, EC 2.3.1.7
   (8Z,11Z)-eicosadienoyl-CoA + L-carnitine <-> (8Z,11Z)-eicosadienoylcarnitine + CoA  (mitochondria)
   Genes: CRAT or CPT2

63. HMR 2695
   (5Z,8Z,11Z)-eicosatrienoylcarnitine [cytosol] + L-carnitine [mitochondria] <-> (5Z,8Z,11Z)-eicosatrienoylcarnitine [mitochondria] + L-carnitine [cytosol]
   Genes: ENSPPRG00000005733 or LOC109250894 or SLC25A20 or LOC109245396 or ENSPPRG00000015426 or ENSPPRG00000015904 or LOC109246620 or SLC25A29

64. Carnitine O-Acetyltransferase, EC 2.3.1.7
   (5Z,8Z,11Z)-eicosatrienoyl-CoA + L-carnitine <-> (5Z,8Z,11Z)-eicosatrienoylcarnitine + CoA  (mitochondria)
   Genes: CRAT or CPT2

65. HMR 2700
   heneicosanoylcarnitine [mitochondria] + L-carnitine [cytosol] <-> heneicosanoylcarnitine [cytosol] + L-carnitine [mitochondria]
   Genes: ENSPPRG00000005733 or LOC109250894 or SLC25A20 or LOC109245396 or ENSPPRG00000015426 or ENSPPRG00000015904 or LOC109246620 or SLC25A29

66. Carnitine O-Acetyltransferase, EC 2.3.1.7
   CoA + heneicosanoylcarnitine <-> heneicosanoyl-CoA + L-carnitine  (mitochondria)
   Genes: CRAT or CPT2

67. HMR 2703
   docosanoylcarnitine [mitochondria] + L-carnitine [cytosol] <-> docosanoylcarnitine [cytosol] + L-carnitine [mitochondria]
   Genes: ENSPPRG00000005733 or LOC109250894 or SLC25A20 or LOC109245396 or ENSPPRG00000015426 or ENSPPRG00000015904 or LOC109246620 or SLC25A29

68. Carnitine O-Acetyltransferase, EC 2.3.1.7
   CoA + docosanoylcarnitine <-> docosanoyl-CoA + L-carnitine  (mitochondria)
   Genes: CRAT or CPT2

69. HMR 2706
   docosenoylcarnitine [mitochondria] + L-carnitine [cytosol] <-> docosenoylcarnitine [cytosol] + L-carnitine [mitochondria]
   Genes: ENSPPRG00000005733 or LOC109250894 or SLC25A20 or LOC109245396 or ENSPPRG00000015426 or ENSPPRG00000015904 or LOC109246620 or SLC25A29

70. Carnitine O-Acetyltransferase, EC 2.3.1.7
   (13Z)-docosenoyl-CoA + L-carnitine <-> CoA + docosenoylcarnitine  (mitochondria)
   Genes: CRAT or CPT2

71. HMR 2709
   docosenoylcarnitine(11) [mitochondria] + L-carnitine [cytosol] <-> docosenoylcarnitine(11) [cytosol] + L-carnitine [mitochondria]
   Genes: ENSPPRG00000005733 or LOC109250894 or SLC25A20 or LOC109245396 or ENSPPRG00000015426 or ENSPPRG00000015904 or LOC109246620 or SLC25A29

72. Carnitine O-Acetyltransferase, EC 2.3.1.7
   (11Z)-docosenoyl-CoA + L-carnitine <-> CoA + docosenoylcarnitine(11)  (mitochondria)
   Genes: CRAT or CPT2

73. HMR 2712
   L-carnitine [cytosol] + octadecatrienoylcarnitine [mitochondria] <-> L-carnitine [mitochondria] + octadecatrienoylcarnitine [cytosol]
   Genes: ENSPPRG00000005733 or LOC109250894 or SLC25A20 or LOC109245396 or ENSPPRG00000015426 or ENSPPRG00000015904 or LOC109246620 or SLC25A29

74. Carnitine O-Acetyltransferase, EC 2.3.1.7
   CoA + octadecatrienoylcarnitine <-> L-carnitine + linolenoyl-CoA  (mitochondria)
   Genes: CRAT or CPT2

75. HMR 2715
   (6Z,9Z,12Z,15Z)-octadecatetraenoylcarnitine [cytosol] + L-carnitine [mitochondria] <-> (6Z,9Z,12Z,15Z)-octadecatetraenoylcarnitine [mitochondria] + L-carnitine [cytosol]
   Genes: ENSPPRG00000005733 or LOC109250894 or SLC25A20 or LOC109245396 or ENSPPRG00000015426 or ENSPPRG00000015904 or LOC109246620 or SLC25A29

76. HMR_2716, EC 2.3.1.7
   (6Z,9Z,12Z,15Z)-octadecatetraenoyl-CoA + L-carnitine <-> (6Z,9Z,12Z,15Z)-octadecatetraenoylcarnitine + CoA  (mitochondria)
   Genes: CRAT or CPT2

77. HMR 2718
   (8Z,11Z,14Z,17Z)-eicosatetraenoylcarnitine [cytosol] + L-carnitine [mitochondria] <-> (8Z,11Z,14Z,17Z)-eicosatetraenoylcarnitine [mitochondria] + L-carnitine [cytosol]
   Genes: ENSPPRG00000005733 or LOC109250894 or SLC25A20 or LOC109245396 or ENSPPRG00000015426 or ENSPPRG00000015904 or LOC109246620 or SLC25A29

78. HMR_2719, EC 2.3.1.7
   (8Z,11Z,14Z,17Z)-eicosatetraenoyl-CoA + L-carnitine <-> (8Z,11Z,14Z,17Z)-eicosatetraenoylcarnitine + CoA  (mitochondria)
   Genes: CRAT or CPT2

79. HMR 2722
   (5Z,8Z,11Z,14Z,17Z)-eicosapentaenoylcarnitine [cytosol] + L-carnitine [mitochondria] <-> (5Z,8Z,11Z,14Z,17Z)-eicosapentaenoylcarnitine [mitochondria] + L-carnitine [cytosol]
   Genes: ENSPPRG00000005733 or LOC109250894 or SLC25A20 or LOC109245396 or ENSPPRG00000015426 or ENSPPRG00000015904 or LOC109246620 or SLC25A29

80. HMR_2724, EC 2.3.1.7
   (5Z,8Z,11Z,14Z,17Z)-eicosapentaenoyl-CoA + L-carnitine <-> (5Z,8Z,11Z,14Z,17Z)-eicosapentaenoylcarnitine + CoA  (mitochondria)
   Genes: CRAT or CPT2

81. HMR 2727
   (7Z,10Z,13Z,16Z,19Z)-docosapentaenoylcarnitine [cytosol] + L-carnitine [mitochondria] <-> (7Z,10Z,13Z,16Z,19Z)-docosapentaenoylcarnitine [mitochondria] + L-carnitine [cytosol]
   Genes: ENSPPRG00000005733 or LOC109250894 or SLC25A20 or LOC109245396 or ENSPPRG00000015426 or ENSPPRG00000015904 or LOC109246620 or SLC25A29

82. HMR_2729, EC 2.3.1.7
   (7Z,10Z,13Z,16Z,19Z)-docosapentaenoyl-CoA + L-carnitine <-> (7Z,10Z,13Z,16Z,19Z)-docosapentaenoylcarnitine + CoA  (mitochondria)
   Genes: CRAT or CPT2

83. HMR 2731
   docosahexaenoylcarnitine [mitochondria] + L-carnitine [cytosol] <-> docosahexaenoylcarnitine [cytosol] + L-carnitine [mitochondria]
   Genes: ENSPPRG00000005733 or LOC109250894 or SLC25A20 or LOC109245396 or ENSPPRG00000015426 or ENSPPRG00000015904 or LOC109246620 or SLC25A29

84. HMR_2732, EC 2.3.1.7
   (4Z,7Z,10Z,13Z,16Z,19Z)-docosahexaenoyl-CoA + L-carnitine <-> CoA + docosahexaenoylcarnitine  (mitochondria)
   Genes: CRAT or CPT2

85. HMR 2734
   (11Z,14Z,17Z)-eicosatrienoylcarnitine [cytosol] + L-carnitine [mitochondria] <-> (11Z,14Z,17Z)-eicosatrienoylcarnitine [mitochondria] + L-carnitine [cytosol]
   Genes: ENSPPRG00000005733 or LOC109250894 or SLC25A20 or LOC109245396 or ENSPPRG00000015426 or ENSPPRG00000015904 or LOC109246620 or SLC25A29

86. Carnitine O-Acetyltransferase, EC 2.3.1.7
   (11Z,14Z,17Z)-eicosatrienoyl-CoA + L-carnitine <-> (11Z,14Z,17Z)-eicosatrienoylcarnitine + CoA  (mitochondria)
   Genes: CRAT or CPT2

87. HMR 2737
   13,16,19-docosatrienoylcarnitine [cytosol] + L-carnitine [mitochondria] <-> 13,16,19-docosatrienoylcarnitine [mitochondria] + L-carnitine [cytosol]
   Genes: ENSPPRG00000005733 or LOC109250894 or SLC25A20 or LOC109245396 or ENSPPRG00000015426 or ENSPPRG00000015904 or LOC109246620 or SLC25A29

88. Carnitine O-Acetyltransferase, EC 2.3.1.7
   13,16,19-docosatrienoyl-CoA + L-carnitine <-> 13,16,19-docosatrienoylcarnitine + CoA  (mitochondria)
   Genes: CRAT or CPT2

89. HMR 2740
   10,13,16,19-docosatetraenoylcarnitine [cytosol] + L-carnitine [mitochondria] <-> 10,13,16,19-docosatetraenoylcarnitine [mitochondria] + L-carnitine [cytosol]
   Genes: ENSPPRG00000005733 or LOC109250894 or SLC25A20 or LOC109245396 or ENSPPRG00000015426 or ENSPPRG00000015904 or LOC109246620 or SLC25A29

90. Carnitine O-Acetyltransferase, EC 2.3.1.7
   10,13,16,19-docosatetraenoyl-CoA + L-carnitine <-> 10,13,16,19-docosatetraenoylcarnitine + CoA  (mitochondria)
   Genes: CRAT or CPT2

91. HMR_2744
   L-carnitine [cytosol] + linoleic-carnitine [mitochondria] <-> L-carnitine [mitochondria] + linoleic-carnitine [cytosol]
   Genes: ENSPPRG00000005733 or LOC109250894 or SLC25A20 or LOC109245396 or ENSPPRG00000015426 or ENSPPRG00000015904 or LOC109246620 or SLC25A29

92. HMR_2748
   gamma-linolenoylcarnitine [mitochondria] + L-carnitine [cytosol] <-> gamma-linolenoylcarnitine [cytosol] + L-carnitine [mitochondria]
   Genes: ENSPPRG00000005733 or LOC109250894 or SLC25A20 or LOC109245396 or ENSPPRG00000015426 or ENSPPRG00000015904 or LOC109246620 or SLC25A29

93. HMR_2750, EC 2.3.1.7
   CoA + gamma-linolenoylcarnitine <-> gamma-linolenoyl-CoA + L-carnitine  (mitochondria)
   Genes: CRAT or CPT2

94. HMR 2753
   eicosatrienoylcarnitine [mitochondria] + L-carnitine [cytosol] <-> eicosatrienoylcarnitine [cytosol] + L-carnitine [mitochondria]
   Genes: ENSPPRG00000005733 or LOC109250894 or SLC25A20 or LOC109245396 or ENSPPRG00000015426 or ENSPPRG00000015904 or LOC109246620 or SLC25A29

95. HMR_2754, EC 2.3.1.7
   CoA + eicosatrienoylcarnitine <-> dihomo-gamma-linolenoyl-CoA + L-carnitine  (mitochondria)
   Genes: CRAT or CPT2

96. HMR 2757
   arachidonyl-carnitine [mitochondria] + L-carnitine [cytosol] <-> arachidonyl-carnitine [cytosol] + L-carnitine [mitochondria]
   Genes: ENSPPRG00000005733 or LOC109250894 or SLC25A20 or LOC109245396 or ENSPPRG00000015426 or ENSPPRG00000015904 or LOC109246620 or SLC25A29

97. HMR_2758, EC 2.3.1.7
   arachidonyl-carnitine + CoA <-> arachidonyl-CoA + L-carnitine  (mitochondria)
   Genes: CRAT or CPT2

98. HMR 2760
   L-carnitine [cytosol] + ocosatetraenoylcarnitine [mitochondria] <-> L-carnitine [mitochondria] + ocosatetraenoylcarnitine [cytosol]
   Genes: ENSPPRG00000005733 or LOC109250894 or SLC25A20 or LOC109245396 or ENSPPRG00000015426 or ENSPPRG00000015904 or LOC109246620 or SLC25A29

99. HMR_2761, EC 2.3.1.7
   (7Z,10Z,13Z,16Z)-docosatetraenoyl-CoA + L-carnitine <-> CoA + ocosatetraenoylcarnitine  (mitochondria)
   Genes: CRAT or CPT2

100. HMR 2764
   (4Z,7Z,10Z,13Z,16Z)-docosapentaenoylcarnitine [cytosol] + L-carnitine [mitochondria] <-> (4Z,7Z,10Z,13Z,16Z)-docosapentaenoylcarnitine [mitochondria] + L-carnitine [cytosol]
   Genes: ENSPPRG00000005733 or LOC109250894 or SLC25A20 or LOC109245396 or ENSPPRG00000015426 or ENSPPRG00000015904 or LOC109246620 or SLC25A29

101. HMR_2766, EC 2.3.1.7
   (4Z,7Z,10Z,13Z,16Z)-docosapentaenoyl-CoA + L-carnitine <-> (4Z,7Z,10Z,13Z,16Z)-docosapentaenoylcarnitine + CoA  (mitochondria)
   Genes: CRAT or CPT2

102. HMR 2769
   eicosadienoylcarnitine [mitochondria] + L-carnitine [cytosol] <-> eicosadienoylcarnitine [cytosol] + L-carnitine [mitochondria]
   Genes: ENSPPRG00000005733 or LOC109250894 or SLC25A20 or LOC109245396 or ENSPPRG00000015426 or ENSPPRG00000015904 or LOC109246620 or SLC25A29

103. Carnitine O-Acetyltransferase, EC 2.3.1.7
   (11Z,14Z)-eicosadienoyl-CoA + L-carnitine <-> CoA + eicosadienoylcarnitine  (mitochondria)
   Genes: CRAT or CPT2

104. HMR 2772
   (13Z,16Z)-docosadienoylcarnitine [cytosol] + L-carnitine [mitochondria] <-> (13Z,16Z)-docosadienoylcarnitine [mitochondria] + L-carnitine [cytosol]
   Genes: ENSPPRG00000005733 or LOC109250894 or SLC25A20 or LOC109245396 or ENSPPRG00000015426 or ENSPPRG00000015904 or LOC109246620 or SLC25A29

105. Carnitine O-Acetyltransferase, EC 2.3.1.7
   (13Z,16Z)-docosadienoyl-CoA + L-carnitine <-> (13Z,16Z)-docosadienoylcarnitine + CoA + H+  (mitochondria)
   Genes: CRAT or CPT2

106. HMR 2775
   10,13,16-docosatrienoylcarnitine [cytosol] + L-carnitine [mitochondria] <-> 10,13,16-docosatrienoylcarnitine [mitochondria] + L-carnitine [cytosol]
   Genes: ENSPPRG00000005733 or LOC109250894 or SLC25A20 or LOC109245396 or ENSPPRG00000015426 or ENSPPRG00000015904 or LOC109246620 or SLC25A29

107. Carnitine O-Acetyltransferase, EC 2.3.1.7
   10,13,16-docosatrienoyl-CoA + L-carnitine <-> 10,13,16-docosatrienoylcarnitine + CoA  (mitochondria)
   Genes: CRAT or CPT2

108. HMR 3520
   4,8-dimethylnonanoylcarnitine [cytosol] + L-carnitine [mitochondria] <-> 4,8-dimethylnonanoylcarnitine [mitochondria] + L-carnitine [cytosol]

109. HMR_3519
   4(R),8-dimethyl-nonanoyl-CoA + L-carnitine <-> 4,8-dimethylnonanoylcarnitine + CoA  (mitochondria)

110. HMR 8418
   2,6-dimethylheptanoyl-carnitine [cytosol] + L-carnitine [mitochondria] <-> 2,6-dimethylheptanoyl-carnitine [mitochondria] + L-carnitine [cytosol]

111. HMR_8417
   2(S),6-dimethyl-heptanoyl-CoA + L-carnitine <-> 2,6-dimethylheptanoyl-carnitine + CoA  (mitochondria)

112. HMR_2745, EC 2.3.1.7
   CoA + linoleic-carnitine -> L-carnitine + linoleoyl-CoA  (mitochondria)
   Genes: CRAT or CPT2

Genes: SLC25A20, CRAT, CPT2, CROT, SLC25A29, ENSPPRG00000005733, LOC109250894, LOC109245396, ENSPPRG00000015426, ENSPPRG00000015904, LOC109246620